DNA replication in Gracilibacillus ureilyticus

Class: Genetic information processing. Proteins placed by automatic annotation (unreviewed entries).

Member: ribonucleoside-diphosphate reductase (EC 1.17.4.1). Genes: SAMN04487944_11911 (A0A1H9URY9), SAMN04487944_11912 (A0A1H9US08)
  a 2'-deoxyribonucleoside 5'-diphosphate + [thioredoxin]-disulfide + H2O = a ribonucleoside 5'-diphosphate + [thioredoxin]-dithiol [RHEA:23252]
